Pathway: Aminobenzoate degradation - Helicobacter pullorum
KEGG pathway hpul00627
Organism: Helicobacter pullorum (Prokaryotes > Bacteria > Campylobacterota > Helicobacter)
Projected from a reference pathway through KEGG orthologs, so not all of it need apply to this organism.
Only part of this genome's gene assignments is listed here.
Class: Metabolism > Xenobiotics biodegradation and metabolism

## Reactions
* Phenol => 4-Hydroxybenzoate. 4-Hydroxybenzoate <=> Phenol + CO2 (R01238, EC 4.1.1.61). Catalysed by flavin prenyltransferase: pad1 (NCTC13154_01301).
